EMBL GEMs Psychroserpens burtonensis DSM 12212: Murein Recycling
Organism: Psychroserpens burtonensis DSM 12212
26 reactions and 15 genes.
The model file names no subsystems; reactions are grouped by the subsystem or pathway that their identifiers have in BiGG, VMH, KEGG or MetaCyc, so a group may be only a fragment of its pathway.

- D-Alanyl-D-alanine + H2O → 2 D-Alanine in the cytosol. D-alanine-D-alanine dipeptidase (EC 3.4.13.22), encoded by WP_028872100.1.
- L-alanine-L-glutamate + H2O → L-Alanine + L-Glutamate in the cytosol. L-alanyl-gamma-L-glutamate peptidase (EC 3.4.13.18), encoded by WP_028872240.1.
- H2O + Three disacharide linked murein units (tetrapeptide crosslinked tetrapeptide (A2pm->D-ala) & tetrapeptide corsslinked tetrapeptide (A2pm->D-ala)) (middle of chain) → Three disacharide linked murein units (tetrapeptide crosslinked tetrapeptide (A2pm->D-ala), one uncrosslinked tetrapaptide) (middle of chain) in the periplasm. Murein D,D-endopeptidase (murein4px4px4p) (periplasm), no gene assigned.
- Three disacharide linked murein units (tetrapeptide crosslinked tetrapeptide (A2pm->D-ala), one uncrosslinked tetrapaptide) (middle of chain) → N-Acetyl-D-glucosamine(anhydrous)N-Acetylmuramyl-tetrapeptide + Two disacharide linked murein units, tetrapeptide corsslinked tetrapeptide (A2pm->D-ala) (middle of chain) in the periplasm. Murein lytic transglycosylase (murein4px4p4p) (periplasm), encoded by WP_028871688.1 or WP_051229574.1.
- N-Acetyl-D-glucosamine(anhydrous)N-Acetylmuramyl-tetrapeptide [periplasm] + H+ [periplasm] → N-Acetyl-D-glucosamine(anhydrous)N-Acetylmuramyl-tetrapeptide [cytosol] + H+ [cytosol]. GlcNAc-anhMurNAc tetrapeptide transport in via proton symport (periplasm), no gene assigned.
- N-Acetyl-D-glucosamine(anhydrous)N-Acetylmuramyl-tetrapeptide + H2O → L-alanine-D-glutamate-meso-2,6-diaminoheptanedioate-D-alanine + N-Acetyl-D-glucosamine(anhydrous)N-Acetylmuramic acid in the cytosol. N-Acetyl-D-glucosamine(anhydrous)N-Acetylmuramyl-tetrapeptide amidase, encoded by WP_028870820.1.
- L-alanine-D-glutamate-meso-2,6-diaminoheptanedioate-D-alanine + H2O → L-alanine-D-glutamate-meso-2,6-diaminoheptanedioate + D-Alanine in the cytosol. Tetrapeptide L,D-carboxypeptidase, encoded by WP_084142235.1.
- L-alanine-D-glutamate-meso-2,6-diaminoheptanedioate + ATP + UDP-N-acetylmuramate → ADP + H+ + Phosphate + UDP-N-acetylmuramoyl-L-alanyl-D-gamma-glutamyl-meso-2,6-diaminopimelate in the cytosol. UDP-N-acetylmuramate:L-alanyl-gamma-D-glutamyl-meso-diaminopimelate ligase, encoded by WP_028871080.1.
- L-alanine-D-glutamate-meso-2,6-diaminoheptanedioate-D-alanine + ATP + UDP-N-acetylmuramate → ADP + H+ + Phosphate + UDP-N-acetylmuramoyl-L-alanyl-D-gamma-glutamyl-meso-2,6-diaminopimelate-D-alanine in the cytosol. UDP-N-acetylmuramate:L-alanyl-gamma-D-glutamyl-meso-diaminopimelate-D-alanine ligase, encoded by WP_028871080.1.
- H2O + UDP-N-acetylmuramoyl-L-alanyl-D-gamma-glutamyl-meso-2,6-diaminopimelate-D-alanine → D-Alanine + UDP-N-acetylmuramoyl-L-alanyl-D-gamma-glutamyl-meso-2,6-diaminopimelate in the cytosol. UDP-N-acetylmuramoyl-L-alanyl-D-gamma-glutamyl-meso-2,6-diaminopimelate-D-alanine L,D-carboxypeptidase, encoded by WP_084142235.1.
- N-Acetyl-D-glucosamine(anhydrous)N-Acetylmuramic acid + H2O → N-Acetyl-D-glucosamine + 1,6-anhydrous-N-Acetylmuramate in the cytosol. N-Acetyl-D-glucosamine(anhydrous)N-Acetylmuramyl beta -1,4-N-acetylglucosaminidase, no gene assigned.
- N-Acetyl-D-glucosamine + ATP → N-Acetyl-D-glucosamine 6-phosphate + ADP + H+ in the cytosol. N-acetylglucosamine kinase (EC 2.7.1.59), no gene assigned.
- 1,6-anhydrous-N-Acetylmuramate + ATP + H2O → N-acetylmuramate 6-phosphate + ADP + H+ in the cytosol. 1,6-anhydrous-N-Acetylmuramate kinase, encoded by WP_028873162.1.
- N-Acetyl-D-glucosamine(anhydrous)N-Acetylmuramyl-tetrapeptide + H2O → D-Alanine + N-Acetyl-D-glucosamine(anhydrous)N-Acetylmuramyl-tripeptide in the cytosol. N-Acetyl-D-glucosamine(anhydrous)N-Acetylmuramyl-tetrapeptide L,D-carboxypeptidase, encoded by WP_084142235.1.
- N-Acetyl-D-glucosamine(anhydrous)N-Acetylmuramyl-tripeptide + H2O → L-alanine-D-glutamate-meso-2,6-diaminoheptanedioate + N-Acetyl-D-glucosamine(anhydrous)N-Acetylmuramic acid in the cytosol. N-Acetyl-D-glucosamine(anhydrous)N-Acetylmuramyl-tripeptide amidase, encoded by WP_028870820.1.
- N-Acetyl-D-glucosamine(anhydrous)N-Acetylmuramyl-tetrapeptide + H2O → N-Acetyl-D-glucosamine + 1,6-anhydrous-N-Acetylmuramyl-tetrapeptide in the cytosol. N-Acetyl-D-glucosamine(anhydrous)N-Acetylmuramyl-tetrapeptide beta -1,4-N-acetylglucosaminidase, no gene assigned.
- 1,6-anhydrous-N-Acetylmuramyl-tetrapeptide + H2O → L-alanine-D-glutamate-meso-2,6-diaminoheptanedioate-D-alanine + 1,6-anhydrous-N-Acetylmuramate in the cytosol. Anhydrous-N-Acetylmuramyl-tetrapeptide amidase, encoded by WP_028870820.1.
- 1,6-anhydrous-N-Acetylmuramyl-tetrapeptide + H2O → D-Alanine + 1,6-anhydrous-N-Acetylmuramyl-tripeptide in the cytosol. Anhydrous-N-Acetylmuramyl-tetrapeptide L,D-carboxypeptidase, encoded by WP_084142235.1.
- 1,6-anhydrous-N-Acetylmuramyl-tripeptide + H2O → L-alanine-D-glutamate-meso-2,6-diaminoheptanedioate + 1,6-anhydrous-N-Acetylmuramate in the cytosol. Anhydrous-N-Acetylmuramyl-tripeptide amidase, encoded by WP_028870820.1.
- H2O + Two disacharide linked murein units, tetrapeptide corsslinked tetrapeptide (A2pm->D-ala) (middle of chain) → Two linked disacharide tetrapeptide murein units (uncrosslinked, middle of chain) in the periplasm. Murein D,D-endopeptidase (murein4px4p) (periplasm), no gene assigned.
- Two linked disacharide tetrapeptide murein units (uncrosslinked, middle of chain) → 2 N-Acetyl-D-glucosamine(anhydrous)N-Acetylmuramyl-tetrapeptide in the periplasm. Murein lytic transglycosylase (murein4p4p) (periplasm), encoded by WP_028871688.1 or WP_051229574.1.
- H2O + Two disacharide linked murein units, tripeptide crosslinked tripeptide (A2pm->A2pm) (middle of chain) → Two linked disacharide tripeptide murein units (uncrosslinked, middle of chain) in the periplasm. Murein L,D-endopeptidase (murein3px3p) (periplasm), encoded by WP_028870570.1 or WP_028870632.1 or WP_028870686.1 or WP_028870962.1 or WP_028871928.1 or WP_028872896.1 or WP_037052888.1.
- Two linked disacharide tripeptide murein units (uncrosslinked, middle of chain) → 2 N-Acetyl-D-glucosamine(anhydrous)N-Acetylmuramyl-tripeptide in the periplasm. Murein lytic transglycosylase (murein3p3p) (periplasm), encoded by WP_028871688.1 or WP_051229574.1.
- N-Acetyl-D-glucosamine(anhydrous)N-Acetylmuramyl-tripeptide [periplasm] + H+ [periplasm] → N-Acetyl-D-glucosamine(anhydrous)N-Acetylmuramyl-tripeptide [cytosol] + H+ [cytosol]. GlcNAc-anhMurNAc tripeptide transport in via proton symport (periplasm), no gene assigned.
- H2O + Two disacharide linked murein units, pentapeptide corsslinked tripeptide (A2pm->A2pm) (middle of chain) → Two linked disacharide pentapeptide and tripeptide murein units (uncrosslinked, middle of chain) in the periplasm. Murein L,D-endopeptidase (murein5px3p) (periplasm), encoded by WP_028870570.1 or WP_028870632.1 or WP_028870686.1 or WP_028870962.1 or WP_028871928.1 or WP_028872896.1 or WP_037052888.1.
- Two linked disacharide tetrapeptide and tripeptide murein units (uncrosslinked, middle of chain) → N-Acetyl-D-glucosamine(anhydrous)N-Acetylmuramyl-tripeptide + N-Acetyl-D-glucosamine(anhydrous)N-Acetylmuramyl-tetrapeptide in the periplasm. Murein lytic transglycosylase (murein4p3p) (periplasm), encoded by WP_028871688.1 or WP_051229574.1.